EMBL GEMs Caldimonas manganoxidans ATCC BAA 369: Folate Metabolism
Organism: Caldimonas manganoxidans ATCC BAA 369
14 reactions and 14 genes.
The model file names no subsystems; reactions are grouped by the subsystem or pathway that their identifiers have in BiGG, VMH, KEGG or MetaCyc, so a group may be only a fragment of its pathway.

1. Glycolaldehyde dehydrogenase (GCALDD), EC 1.2.1.21
   Glycolaldehyde + H2O + Nicotinamide adenine dinucleotide => Glycolate + 2 H+ + Nicotinamide adenine dinucleotide - reduced  (cytosol)
   Genes: WP_019561150.1

2. 2-amino-4-hydroxy-6-hydroxymethyldihydropteridine diphosphokinase (HPPK)
   ATP + 2 Amino 4 hydroxy 6 hydroxymethyl 7 8 dihydropteridine => AMP + H+ + 2 Amino 4 hydroxy 6 hydroxymethyl 7 8 dihydropteridine diphosphate  (cytosol)
   Genes: WP_019560119.1

3. Dihydropteroate synthase (FOLD3), EC 2.5.1.15
   4-Aminobenzoate + 2 Amino 4 hydroxy 6 hydroxymethyl 7 8 dihydropteridine diphosphate => Dihydropteroate + Diphosphate  (cytosol)
   Genes: WP_019559302.1 or WP_019560119.1

4. Dihydrofolate reductase (DHFOR2)
   7,8-Dihydrofolate + Nicotinamide adenine dinucleotide phosphate <=> Nicotinamide adenine dinucleotide phosphate - reduced + Folate  (cytosol)
   Genes: WP_019559536.1

5. Folate reductase (FOLR2), EC 1.5.1.3
   Nicotinamide adenine dinucleotide phosphate - reduced + Folate => 7,8-Dihydrofolate + Nicotinamide adenine dinucleotide phosphate  (cytosol)
   Genes: WP_019559536.1

6. 5 formethyltetrahydrofolate cyclo ligase (FTHFCL), EC 6.3.3.2
   5-Formyltetrahydrofolate + ATP => ADP + 5,10-Methenyltetrahydrofolate + Phosphate  (cytosol)
   Genes: WP_019561847.1

7. Methenyltetrahydrofolate cyclohydrolase (MTHFC), EC 3.5.4.9
   H2O + 5,10-Methenyltetrahydrofolate <=> 10-Formyltetrahydrofolate + H+  (cytosol)
   Genes: WP_019559638.1

8. Formyltetrahydrofolate deformylase (FTHFD), EC 3.5.1.10
   10-Formyltetrahydrofolate + H2O => Formate + H+ + 5,6,7,8-Tetrahydrofolate  (cytosol)
   Genes: WP_019561630.1

9. Glycine Cleavage System (GLYCL), EC 2.1.2.10
   Glycine + Nicotinamide adenine dinucleotide + 5,6,7,8-Tetrahydrofolate => CO2 + 5,10-Methylenetetrahydrofolate + Nicotinamide adenine dinucleotide - reduced + Ammonium  (cytosol)
   Genes: WP_019560260.1 and WP_019560333.1 and WP_019560334.1 and WP_019560335.1

10. Methylenetetrahydrofolate dehydrogenase (NADP) (MTHFD), EC 1.5.1.5
   5,10-Methylenetetrahydrofolate + Nicotinamide adenine dinucleotide phosphate <=> 5,10-Methenyltetrahydrofolate + Nicotinamide adenine dinucleotide phosphate - reduced  (cytosol)
   Genes: WP_019559638.1

11. Tetrahydrofolate aminomethyltransferase (THFAT), EC 2.1.2.10
   H2O + 5,10-Methenyltetrahydrofolate => 5-Formyltetrahydrofolate + H+  (cytosol)
   Genes: WP_019560972.1

12. 5-Formyltetrahydrofolate (GLUFT), EC 2.1.2.5
   5-Formyltetrahydrofolate + L-Glutamate + H+ => 5,6,7,8-Tetrahydrofolate + N-Formyl-L-glutamate  (cytosol)

13. Methylenetetrahydrofolate dehydrogenase  NAD (MTHFD2i), EC 1.5.1.15
   5,10-Methylenetetrahydrofolate + Nicotinamide adenine dinucleotide => 5,10-Methenyltetrahydrofolate + Nicotinamide adenine dinucleotide - reduced  (cytosol)
   Genes: WP_026330324.1

14. 5 10 methylenetetrahydrofolatereductase  NADPH (MTHFR3), EC 1.5.1.20
   2 H+ + 5,10-Methylenetetrahydrofolate + Nicotinamide adenine dinucleotide phosphate - reduced => 5-Methyltetrahydrofolate + Nicotinamide adenine dinucleotide phosphate  (cytosol)
   Genes: WP_019559866.1

Genes: WP_019559536.1, WP_019559302.1, WP_019560119.1, WP_019561847.1, WP_019561630.1, WP_019561150.1, WP_019560260.1, WP_019560333.1, WP_019560334.1, WP_019560335.1, WP_019559638.1, WP_026330324.1, WP_019559866.1, WP_019560972.1